Neuroactive ligand signaling - Eurytemora carolleeae
KEGG pathway eaf04082
Organism: Eurytemora carolleeae (Eukaryotes > Animals > other Arthropods > Crustaceans)
Projected from a reference pathway through KEGG orthologs, so not all of it need apply to this organism.
Class: Environmental Information Processing > Signaling molecules and interaction

[Interactions and regulation (reference wiring, genes placed by orthology)]
* Galphaq activates 111699736 [PLCB]/111703941 [PLCB]/111708579 [PLCB].
* 111699736 [PLCB]/111703941 [PLCB]/111708579 [PLCB] is linked to Pkc53E via Diacylglycerol.
* L-Glutamate is linked to 111708836 [GRM3]/111700566 [GRM8]/111707388 [GRM8], 111715709 [GRIN1] group (111715709 [GRIN1], 111699855 [GRIN2B], 111702037 [GRIN2B], 111715589 [GRIN2B]), 111710311 [GRIA3] and 111716675 [SLC1A1] (relation type not given).
* 111708836 [GRM3]/111700566 [GRM8]/111707388 [GRM8] activates Gbeta5 group (Gbeta5, Galphai, Galphao, Ggamma30A, 111696288 [GNAI], 111701809 [GNB1], 111715201 [GNB1], 111713855 [GNG12]).
* Gbeta5 group inhibits Ac13E group (Ac13E, 111709929 [ADCY1], 111714019 [ADCY5], 111704198 [ADCY8]).
* Calcium cation/Sodium cation is linked to 111715709 [GRIN1] group (relation type not given).
* Sodium cation is linked to 111710311 [GRIA3] (relation type not given).
* Galphas activates Ac13E group.
* Ac13E group is linked to Pka-C1 via 3',5'-Cyclic AMP.
* L-Adrenaline/L-Noradrenaline is linked to Vmat (relation type not given).
* L-Glutamate is linked to VGlut (relation type not given).
* Histamine is linked to 111706623 [HRH1] (relation type not given).
* 111706623 [HRH1] activates Galphaq.
* Histamine is linked to Vmat (relation type not given).
* 4-Aminobutanoate is linked to 111701631 [GABBR]/111715783 [GABBR], 111695980 [GABRA] group (111695980 [GABRA], 111696778 [GABRA], 111701232 [GABRA], 111712818 [GABRA], 111715151 [GABRA], 111716428 [GABRA], 111700728 [GABRB], 111709453 [GABRB], 111713075 [GABRB], 111714081 [GABRB], 111714131 [GABRB]) and 111696306 [SLC6A1]/111704195 [SLC6A1]/111707862 [SLC6A1] (relation type not given).
* 111701631 [GABBR]/111715783 [GABBR] activates Gbeta5 group.
* Glycine is linked to 111713981 [GLRA1]/111699859 [GLRA3]/111706587 [GLRA3] and 111697080 [SLC6A5_9] group (111697080 [SLC6A5_9], 111697904 [SLC6A5_9], 111700663 [SLC6A5_9], 111707442 [SLC6A5_9], 111711359 [SLC6A5_9], 111711529 [SLC6A5_9], 111714680 [SLC6A5_9], 111714751 [SLC6A5_9], 111714752 [SLC6A5_9]) (relation type not given).
* Cl- is linked to 111713981 [GLRA1]/111699859 [GLRA3]/111706587 [GLRA3] (relation type not given).
* 4-Aminobutanoate is linked to VGAT group (VGAT, 111700316 [SLC32A], 111701355 [SLC32A], 111703617 [SLC32A]) (relation type not given).
* Acetylcholine is linked to mAChR-B/111701146 [CHRM3] and 111703036 [CHRNA7] (relation type not given).
* mAChR-B/111701146 [CHRM3] activates Galphaq.
* Glycine is linked to VGAT group (relation type not given).
* ATP is linked to 111712984 [P2RX4]/111699035 [P2RX5] (relation type not given).
* Sodium cation/Calcium cation is linked to 111712984 [P2RX4]/111699035 [P2RX5] (relation type not given).
* 111696990 [ACHE] group (111696990 [ACHE], 111709136 [ACHE], 111716232 [ACHE], 111716807 [ACHE], 111717421 [ACHE]) is linked to 111700202 [CHAT] via Choline.
* 111700202 [CHAT] is linked to VAChT via Acetylcholine.
* Sodium cation/Calcium cation is linked to 111703036 [CHRNA7] (relation type not given).
* Dopamine is linked to 111704532 [DRD2] and 111705348 [SLC6A3] (relation type not given).
* 111704532 [DRD2] activates Gbeta5 group.
* Gbeta5 group inhibits 111714019 [ADCY5].
* Galphas activates 111714019 [ADCY5].
* 111714019 [ADCY5] is linked to Pka-C1 via 3',5'-Cyclic AMP.
* Dopamine is linked to Vmat (relation type not given).
* Serotonin is linked to 111708274 [HTR2], 5-HT1B and 111700495 [SLC6A4] (relation type not given).
* 5-HT1B activates Gbeta5 group.
* 111708274 [HTR2] activates Galphaq.
* 111694935 [TACR3] group (111694935 [TACR3], 111706246 [TACR3], 111707370 [TACR3], 111708784 [TACR3], 111709843 [TACR3], 111710878 [TACR3], 111714009 [TACR3], 111714700 [TACR3], 111716400 [TACR3], 111716834 [TACR3]) activates Galphaq.
* Serotonin is linked to Vmat (relation type not given).

[Genes]
* Galphaq (111697305): guanine nucleotide-binding protein G(q) subunit alpha isoform X1 [K04634]
* 111699736: 1-phosphatidylinositol 4,5-bisphosphate phosphodiesterase [K05858; EC 3.1.4.11]
* 111703941: 1-phosphatidylinositol 4,5-bisphosphate phosphodiesterase [K05858; EC 3.1.4.11]
* 111708579: 1-phosphatidylinositol 4,5-bisphosphate phosphodiesterase classes I and II [K05858; EC 3.1.4.11]
* Pkc53E (111714565): protein kinase C, brain isozyme [K02677; EC 2.7.11.13]
* Galphas (111707508): LOW QUALITY PROTEIN: guanine nucleotide-binding protein G(s) subunit alpha-like [K04632]
* 111709929: adenylate cyclase type 1 [K08041; EC 4.6.1.1]
* 111714019: adenylate cyclase type 6 [K08045; EC 4.6.1.1]
* 111704198: uncharacterized protein LOC111704198 [K08048; EC 4.6.1.1]
* Ac13E (111705863): adenylate cyclase type 9 [K08049; EC 4.6.1.1]
* Pka-C1 (111701604): cAMP-dependent protein kinase catalytic subunit isoform X1 [K04345; EC 2.7.11.11]
* 111708836: metabotropic glutamate receptor [K04606]
* 111700566: metabotropic glutamate receptor 8 [K04610]
* 111707388: metabotropic glutamate receptor 6 isoform X1 [K04610]
* 111696288: guanine nucleotide-binding protein G(k) subunit alpha [K04630]
* Galphai (111705157): guanine nucleotide-binding protein G(i) subunit alpha [K04630]
* Galphao (111702108): guanine nucleotide-binding protein G(o) subunit alpha [K04534]
* 111701809: guanine nucleotide-binding protein G(I)/G(S)/G(T) subunit beta-1 [K04536]
* 111715201: guanine nucleotide-binding protein subunit beta-1 isoform X1 [K04536]
* Gbeta5 (111707504): LOW QUALITY PROTEIN: guanine nucleotide-binding protein subunit beta-5-like [K04539]
* 111713855: guanine nucleotide-binding protein subunit gamma-1 isoform X1 [K04347]
* Ggamma30A (111697332): guanine nucleotide-binding protein subunit gamma-e [K04547]
* 111715709: glutamate [NMDA] receptor subunit 1 [K05208]
* 111699855: glutamate receptor ionotropic, NMDA 2B isoform X1 [K05210]
* 111702037: glutamate receptor ionotropic, NMDA 2B [K05210]
* 111715589: glutamate receptor ionotropic, NMDA 2C [K05210]
* 111710311: glutamate receptor 1 isoform X1 [K05199]
* 111716675: excitatory amino acid transporter 3 [K05612]
* VGlut (111706969): vesicular glutamate transporter 1 isoform X1 [K12302]
* 111701631: uncharacterized protein LOC111701631 [K04615]
* 111715783: gamma-aminobutyric acid type B receptor subunit 1 [K04615]
* 111695980: gamma-aminobutyric acid receptor subunit alpha-6 isoform X1 [K05175]
* 111696778: gamma-aminobutyric acid receptor alpha-like [K05175]
* 111701232: gamma-aminobutyric acid receptor alpha-like [K05175]
* 111712818: glycine receptor subunit alpha-2 isoform X1 [K05175]
* 111715151: gamma-aminobutyric acid receptor alpha-like [K05175]
* 111716428: gamma-aminobutyric acid receptor alpha-like [K05175]
* 111700728: gamma-aminobutyric acid receptor subunit beta [K05181]
* 111709453: gamma-aminobutyric acid receptor subunit beta-like [K05181]
* 111713075: gamma-aminobutyric acid receptor subunit beta [K05181]
* 111714081: gamma-aminobutyric acid receptor subunit alpha-5-like [K05181]
* 111714131: gamma-aminobutyric acid receptor subunit alpha-3 [K05181]
* 111696306: sodium- and chloride-dependent GABA transporter 1 [K05034]
* 111704195: sodium- and chloride-dependent GABA transporter 3 [K05034]
* 111707862: LOW QUALITY PROTEIN: sodium- and chloride-dependent GABA transporter 1-like [K05034]
* 111700316: amino acid transporter ANT1 isoform X1 [K15015]
* 111701355: amino acid transporter ANT1 isoform X1 [K15015]
* 111703617: amino acid transporter AVT1D [K15015]
* VGAT (111711165): vesicular inhibitory amino acid transporter [K15015]
* 111713981: glycine receptor subunit alpha-1 [K05193]
* 111699859: glycine receptor subunit alpha-3 [K05195]
* 111706587: glycine receptor subunit alpha-3 [K05195]
* 111697080: sodium-dependent dopamine transporter [K05038]
* 111697904: sodium- and chloride-dependent glycine transporter 2 [K05038]
* 111700663: sodium- and chloride-dependent glycine transporter 1 isoform X1 [K05038]
* 111707442: sodium-dependent nutrient amino acid transporter 1 [K05038]
* 111711359: sodium-dependent nutrient amino acid transporter 1 [K05038]
* 111711529: sodium-dependent proline transporter [K05038]
* 111714680: sodium-dependent nutrient amino acid transporter 1 [K05038]
* 111714751: sodium-dependent nutrient amino acid transporter 1 [K05038]
* 111714752: sodium-dependent nutrient amino acid transporter 1 [K05038]
* 111701146: muscarinic acetylcholine receptor DM1 [K04131]
* mAChR-B (111703752): uncharacterized protein LOC111703752 isoform X1 [K04131]
* 111703036: neuronal acetylcholine receptor subunit alpha-7 isoform X1 [K04809]
* 111696990: acetylcholinesterase [K01049; EC 3.1.1.7]
* 111709136: acetylcholinesterase [K01049; EC 3.1.1.7]
* 111716232: acetylcholinesterase [K01049; EC 3.1.1.7]
* 111716807: acetylcholinesterase [K01049; EC 3.1.1.7]
* 111717421: acetylcholinesterase [K01049; EC 3.1.1.7]
* 111708406: high-affinity choline transporter 1 [K14387]
* 111713679: high-affinity choline transporter 1 isoform X1 [K14387]
* 111700202: LOW QUALITY PROTEIN: choline O-acetyltransferase-like [K00623; EC 2.3.1.6]
* VAChT (111714590): vesicular acetylcholine transporter isoform X1 [K14636]
* 111704532: dopamine D2-like receptor [K04145]
* 111705348: sodium-dependent dopamine transporter isoform X1 [K05036]
* Vmat (111707656): synaptic vesicular amine transporter isoform X1 [K08155]
* 111708274: 5-hydroxytryptamine receptor 2C [K04157]
* 5-HT1B (111711540): 5-hydroxytryptamine receptor 2A [K04153]
* 111700495: sodium-dependent serotonin transporter [K05037]
* 111706623: histamine H1 receptor [K04149]
* 111712984: P2X purinoceptor 4 isoform X1 [K05218]
* 111699035: P2X purinoceptor 4 isoform X1 [K05219]
* 111694935: tachykinin-like peptides receptor 86C [K04224]
* 111706246: tachykinin-like peptides receptor 86C [K04224]
* 111707370: tachykinin-like peptides receptor 86C [K04224]
* 111708784: substance-P receptor isoform X1 [K04224]
* 111709843: tachykinin-like peptides receptor 86C [K04224]
* 111710878: uncharacterized protein LOC111710878 [K04224]
* 111714009: tachykinin-like peptides receptor 99D [K04224]
* 111714700: tachykinin-like peptides receptor 86C [K04224]
* 111716400: tachykinin-like peptides receptor 86C [K04224]
* 111716834: tachykinin-like peptides receptor 86C [K04224]
* Eaat2 (111703422): LOW QUALITY PROTEIN: excitatory amino acid transporter-like
* 111705586: glutamate-gated chloride channel isoform X1
